jasmonic acid biosynthesis in Paragemmobacter aquarius
Subsystem of Gemmobacter-aquarius (paromita98/RECONSTRUCTION-OF-GENOME-SCALE-METABOLIC-MODEL), a genome-scale metabolic model of Paragemmobacter aquarius. It holds 26 reactions and 2 genes.

reaction | equation | compartment | EC | gene rule | PMID
rxn00598_c0: Succinyl-CoA:acetyl-CoA C-acyltransferase | CoA + 3-Oxoadipyl-CoA -> Acetyl-CoA + Succinyl-CoA | cytosol | 2.3.1.9, 2.3.1.16 | - | -
rxn00676_c0: acetyl-CoA:propanoyl-CoA 2-C-acetyltransferase | Acetyl-CoA + Propionyl-CoA <-> CoA + 2-Methylacetoacetyl-CoA | cytosol | 2.3.1.9, 2.3.1.16 | - | -
rxn00874_c0: butanoyl-CoA:acetyl-CoA C-butanoyltransferase | Acetyl-CoA + Butyryl-CoA <-> CoA + 3-Oxohexanoyl-CoA | cytosol | 2.3.1.9, 2.3.1.16 | - | -
rxn02680_c0: Octanoyl-CoA:acetyl-CoA C-acyltransferase | Acetyl-CoA + Octanoyl-CoA <-> CoA + 3-Oxodecanoyl-CoA | cytosol | 2.3.1.9, 2.3.1.16 | - | -
rxn02804_c0: myristoyl-CoA:acetylCoA C-myristoyltransferase | Acetyl-CoA + Myristoyl-CoA <-> CoA + 3-Oxopalmitoyl-CoA | cytosol | 2.3.1.9, 2.3.1.16 | - | -
rxn03243_c0: Decanoyl-CoA:acetyl-CoA C-acyltransferase | Acetyl-CoA + Decanoyl-CoA <-> CoA + 3-Oxododecanoyl-CoA | cytosol | 2.3.1.9, 2.3.1.16 | - | -
rxn03248_c0: Hexanoyl-CoA:acetyl-CoA C-acyltransferase | Acetyl-CoA + Hexanoyl-CoA <-> CoA + 3-Oxooctanoyl-CoA | cytosol | 2.3.1.9, 2.3.1.16 | - | -
rxn03796_c0: rxn03796 | CoA + Benzoyl acetyl-CoA <-> H+ + Acetyl-CoA + Benzoyl-CoA | cytosol | 2.3.1.9, 2.3.1.16 | - | -
rxn05831_c0: Acyl-CoA:acetyl-CoA C-acyltransferase | Acetyl-CoA + Acyl-CoA <-> CoA + 3-Oxoacyl-CoA | cytosol | 2.3.1.9, 2.3.1.16 | - | -
rxn06510_c0: Lauroyl-CoA:acetyl-CoA C-acyltransferase | Acetyl-CoA + Lauroyl-CoA <-> CoA + 3-Oxotetradecanoyl-CoA | cytosol | 2.3.1.9, 2.3.1.16 | - | -
rxn07681_c0: rxn07681 | Acetyl-CoA + OPC6-CoA <-> CoA + 3-Oxo-OPC8-CoA | cytosol | 2.3.1.9, 2.3.1.16 | - | -
rxn07685_c0: rxn07685 | Acetyl-CoA + OPC4-CoA <-> CoA + 3-Oxo-OPC6-CoA | cytosol | 2.3.1.9, 2.3.1.16 | - | -
rxn07689_c0: rxn07689 | Acetyl-CoA + (+)-7-Isojasmonic acid CoA <-> CoA + 3-Oxo-OPC4-CoA | cytosol | 2.3.1.9, 2.3.1.16 | - | -
rxn07727_c0: rxn07727 | Acetyl-CoA + (4Z,7Z,10Z,13Z,16Z,19Z)-Docosahexaenoyl-CoA <-> CoA + (6Z,9Z,12Z,15Z,18Z,21Z)-3-Oxotetracosahexa-6,9,12,15,18,21-enoyl-CoA | cytosol | 2.3.1.9, 2.3.1.16 | - | -
rxn07743_c0: rxn07743 | Acetyl-CoA + (4Z,7Z,10Z,13Z,16Z)-Docosapentaenoyl-CoA <-> CoA + (6Z,9Z,12Z,15Z,18Z)-3-Oxotetracosapenta-6,9,12,15,18-enoyl-CoA | cytosol | 2.3.1.9, 2.3.1.16 | - | -
rxn07880_c0: 7-methyl-3-oxo-6-octenoyl-CoA:acetyl-CoA C-acyltransferase | CoA + 7-Methyl-3-oxo-6-octenoyl-CoA <-> Acetyl-CoA + 5-Methylhex-4-enoyl-CoA | cytosol | 2.3.1.9, 2.3.1.16 | - | -
rxn07884_c0: 3-methylcrotonyl-CoA:acetyl-CoA C-acyltransferase | CoA + 5-Methyl-3-oxo-4-hexenoyl-CoA <-> H+ + Acetyl-CoA + Dimethylacryloyl-CoA | cytosol | 2.3.1.9, 2.3.1.16 | - | -
rxn02441_c0: 8-[(1R,2R)-3-oxo-2-{(Z)-pent-2-enyl}cyclopentyl]octanoate:NADP+ 4-oxidoreductase | NADP + OPC-8:0 <-> H+ + NADPH + 12-OPDA | cytosol | 1.3.1.42 | NZ_CP028918_1_2983618_2982473 | -
rxn03288_c0: acetyl-CoA C-acyltransferase, putative / 3-ketoacyl-CoA thiolase, putative | CoA + 3alpha,7alpha-Dihydroxy-5beta-24-oxocholestanoyl-CoA -> Propionyl-CoA + Chenodeoxyglycocholoyl-CoA | cytosol | 2.3.1.9, 2.3.1.16 | - | -
rxn05824_c0: Acyl-CoA hydrolase | H2O + Acyl-CoA -> 2 H+ + CoA + Carboxylic acid | cytosol | 3.1.2.20 | - | -
rxn08767_c0: 3-ketoacyl-CoA thiolase | CoA + 3-Oxostearoyl-CoA -> H+ + Acetyl-CoA + Palmitoyl-CoA | cytosol | 2.3.1.9, 2.3.1.16 | - | -
rxn09476_c0: acyl-CoA oxidase (hexadecanoyl-CoA), peroxisomal | O2 + Palmitoyl-CoA -> H2O2 + (2E)-Hexadecenoyl-CoA | cytosol | 1.3.3.6 | NZ_CP028918_1_1458708_1457545 | -
rxn09475_c0: acyl-CoA oxidase (octadecanoyl-CoA), peroxisomal | H+ + O2 + strcoa -> H2O2 + (2E)-Octadecenoyl-CoA | cytosol | 1.3.3.6 | NZ_CP028918_1_1458708_1457545 | -
rxn09477_c0: acyl-CoA oxidase | O2 + Myristoyl-CoA -> H2O2 + (2E)-Tetradecenoyl-CoA | cytosol | 1.3.3.6 | NZ_CP028918_1_1458708_1457545 | -
rxn09478_c0: acyl-CoA oxidase (dodecanoyl-CoA), peroxisomal | O2 + Lauroyl-CoA -> H2O2 + (2E)-Dodecenoyl-CoA | cytosol | 1.3.3.6 | NZ_CP028918_1_1458708_1457545 | -
rxn09479_c0: acyl-CoA oxidase (decanoyl-CoA), peroxisomal | O2 + Decanoyl-CoA -> H2O2 + (2E)-Decenoyl-CoA | cytosol | 1.3.3.6 | NZ_CP028918_1_1458708_1457545 | -

Genes: NZ_CP028918_1_2983618_2982473, NZ_CP028918_1_1458708_1457545